MapMan bin: Protein homeostasis > ubiquitin-proteasome system > ubiquitin-fold protein conjugation > SUMO conjugation (sumoylation) > SUMO conjugation E2 enzyme (SCE1)
Species: Hordeum vulgare
Database: MapMan bin assignment (PLAZA 5.0)
Identifier: 19.2.2.2.3
Parent bin: Protein homeostasis > ubiquitin-proteasome system > ubiquitin-fold protein conjugation > SUMO conjugation (sumoylation)

Genes assigned to this bin (3):
- Horvu_MOREX_4H01G504400
- Horvu_MOREX_2H01G573700
- Horvu_MOREX_1H01G327400
